Organism: Sorghum bicolor
Source: SorghumBicolorCyc table of 20230103 (computationally predicted pathway/genome database)

Reactions in order:
1. L-threonine => (Z)-2-aminobutenoate + H2O
   enzyme: enzyme, encoded by Sobic.001G116100
2. (Z)-2-aminobutenoate => 2-iminobutanoate (spontaneous)
3. 2-iminobutanoate + H2O => 2-oxobutanoate + ammonium (EC 3.5.99.10; spontaneous)
   follows step 1
4. H+ + pyruvate + 2-oxobutanoate => (S)-2-aceto-2-hydroxybutanoate + CO2 (EC 2.2.1.6)
   no enzyme is linked to this step in the database
   follows step 1
5. H+ + (S)-2-aceto-2-hydroxybutanoate + NADPH => (R)-2,3-dihydroxy-3-methylpentanoate + NADP+ (EC 1.1.1.86)
   no enzyme is linked to this step in the database
6. (R)-2,3-dihydroxy-3-methylpentanoate => (3S)-3-methyl-2-oxopentanoate + H2O (EC 4.2.1.9)
   no enzyme is linked to this step in the database
7. L-glutamate + (3S)-3-methyl-2-oxopentanoate => L-isoleucine + 2-oxoglutarate (EC 2.6.1.42)
   no enzyme is linked to this step in the database

Genes (1): Sobic.001G116100

Pathway name: L-isoleucine biosynthesis I (from threonine)

Identifier: ILEUSYN-PWY
Pathway class: L-isoleucine Biosynthesis
Part of: superpathway of branched chain amino acid biosynthesis; superpathway of L-isoleucine biosynthesis I; superpathway of isoleucine and valine biosynthesis
Linked pathways: L-threonine -> L-threonine biosynthesis
Evidence in the reference record: experimental

Summary (from the reference record of this pathway):
All three branched-chain amino acids, leucine, isoleucine and valine, are essential amino acids, which human and animals must obtain from their diet. The biosynthesis pathways in plants are largely inferred from microbial pathways. Valine and leucine are both derived from pyruvate. Their biosynthesis shares the same initial steps. On the other hand, isoleucine is derived from threonine. However, the isoleucine biosynthesis pathway is almost parallel to valine biosynthesis, except for its first step which involves a threonine deaminase. These two pathways share four common enzymes, each enzyme has dual substrate specificity. Many steps in the branched-chain amino acid biosynthesis pathways are commercially significant targets for herbicides. They include threonine deaminase, acetolactate synthase, and ketol-acid reductoisomerase. This pathway occurs in plastids.
